MapMan bin: Amino acid metabolism > serine group amino acid biosynthesis > non-photorespiratory serine
Species: Spirodela polyrhiza
Database: MapMan bin assignment (MapMan store resource 545)
Identifier: 4.4.1
Parent bin: Amino acid metabolism > serine group amino acid biosynthesis
Child terms with annotated genes: Amino acid metabolism > serine group amino acid biosynthesis > non-photorespiratory serine > phosphoglycerate dehydrogenase (2); Amino acid metabolism > serine group amino acid biosynthesis > non-photorespiratory serine > phosphoserine aminotransferase (2); Amino acid metabolism > serine group amino acid biosynthesis > non-photorespiratory serine > phosphoserine phosphatase (1)

Amino acid metabolism > serine group amino acid biosynthesis > non-photorespiratory serine > phosphoglycerate dehydrogenase (2):
spipo10g0048600, spipo5g0007100

Amino acid metabolism > serine group amino acid biosynthesis > non-photorespiratory serine > phosphoserine aminotransferase (2):
- spipo9g0006200
- spipo9g0006300

Amino acid metabolism > serine group amino acid biosynthesis > non-photorespiratory serine > phosphoserine phosphatase (1):
spipo7g0052700
